Pathway: Lysosome - Rhizobium leguminosarum bv. trifolii CB782
KEGG pathway rlu04142
Organism: Rhizobium leguminosarum bv. trifolii CB782 (Prokaryotes > Bacteria > Alphaproteobacteria > Rhizobium)
Projected from a reference pathway through KEGG orthologs, so not all of it need apply to this organism.
Class: Cellular Processes > Transport and catabolism

Genes
RLEG12_05110: glyosyl hydrolase [K01217; EC 3.2.1.76]
RLEG12_03795: alpha-L-fucosidase [K01206; EC 3.2.1.51]
RLEG12_05070: alpha-L-fucosidase [K01206; EC 3.2.1.51]
RLEG12_02155: beta-N-acetylhexosaminidase [K12373; EC 3.2.1.52]
RLEG12_28655: beta-N-acetylhexosaminidase [K12373; EC 3.2.1.52]
RLEG12_11975: beta-mannosidase [K01192; EC 3.2.1.25]
RLEG12_21970: beta-mannosidase [K01192; EC 3.2.1.25]
RLEG12_30560: beta-mannosidase [K01192; EC 3.2.1.25]
